C5-Branched dibasic acid metabolism - Advenella mimigardefordensis
KEGG pathway amim00660
Organism: Advenella mimigardefordensis (Prokaryotes > Bacteria > Betaproteobacteria > Advenella)
Genes are placed on KEGG's reference pathway by orthology. The organism may not use every step.
Class: Metabolism > Carbohydrate metabolism

Isoleucine biosynthesis, pyruvate => 2-oxobutanoate (module M00535, partly present):
(1) Pyruvate => (R)-2-Methylmalate. Reaction R07399. No gene is listed for this step.
(2) (R)-2-Methylmalate <=> 2-Methylmaleate. (R)-2-Methylmalate <=> 2-Methylmaleate + H2O (R03896, EC 4.2.1.35). Catalysed by 3-isopropylmalate/(R)-2-methylmalate dehydratase large subunit: leuC (MIM_24p00090), leuC1 (MIM_c04320), leuC2 (MIM_c04370), leuC3 (MIM_c09380), leuC4 (MIM_c16700), leuC5 (MIM_c35900); 3-isopropylmalate/(R)-2-methylmalate dehydratase small subunit: leuD (MIM_24p00100), leuD1 (MIM_c04330), leuD2 (MIM_c04380), leuD3 (MIM_c16710), leuD4 (MIM_c35910).
(3) 2-Methylmaleate <=> D-erythro-3-Methylmalate. 2-Methylmaleate + H2O <=> D-erythro-3-Methylmalate (R03898, EC 4.2.1.35). Catalysed by 3-isopropylmalate/(R)-2-methylmalate dehydratase large subunit: leuC, leuC1, leuC2, leuC3, leuC4, leuC5; 3-isopropylmalate/(R)-2-methylmalate dehydratase small subunit: leuD, leuD1, leuD2, leuD3, leuD4.
(4) D-erythro-3-Methylmalate <=> 2-Oxobutanoate. 2-Oxobutanoate + CO2 + NADH + H+ <=> D-erythro-3-Methylmalate + NAD+ (R00994, EC 1.1.1.85). Catalysed by 3-isopropylmalate dehydrogenase: leuB (MIM_c16720).

Further reactions:
  Pyruvate => Parapyruvate. Parapyruvate <=> 2 Pyruvate (R00008, EC 4.1.3.17). Catalysed by 4-hydroxy-4-methyl-2-oxoglutarate aldolase: MIM_c00350, MIM_c00520, MIM_c19790, MIM_c19910, MIM_c19990.
  Pyruvate => (S)-2-Acetolactate. (S)-2-Acetolactate + CO2 <=> 2 Pyruvate (R00226, EC 2.2.1.6). Catalysed by acetolactate synthase I/II/III large subunit: MIM_c00500, MIM_c03060, ilvG (MIM_c07560), ilvI (MIM_c11870), MIM_c17620, MIM_c30600, MIM_c38150; acetolactate synthase I/III small subunit: ilvH (MIM_c11880).
  Itaconate <=> Itaconyl-CoA. ATP + Itaconate + CoA <=> ADP + Orthophosphate + Itaconyl-CoA (R02404, EC 6.2.1.5). Catalysed by succinyl-CoA synthetase alpha subunit: sucD (MIM_c18290); succinyl-CoA synthetase beta subunit: sucC (MIM_c18280).
  Itaconyl-CoA <=> Itaconate. Succinyl-CoA + Itaconate <=> Succinate + Itaconyl-CoA (R02407, EC 2.8.3.-). Catalysed by itaconate CoA-transferase: MIM_c40130.
  (3S)-Citramalyl-CoA <=> Pyruvate. (3S)-Citramalyl-CoA <=> Acetyl-CoA + Pyruvate (R00237, EC 4.1.3.25). Catalysed by (S)-citramalyl-CoA lyase: MIM_c40120.
  (3S)-Citramalyl-CoA <=> Itaconyl-CoA. (3S)-Citramalyl-CoA <=> Itaconyl-CoA + H2O (R02491, EC 4.2.1.56). Catalysed by itaconyl-CoA hydratase / mesaconyl-C4 CoA hydratase: MIM_c40140.
  (S)-2-Methylmalate <=> (3S)-Citramalyl-CoA. Succinyl-CoA + (S)-2-Methylmalate <=> Succinate + (3S)-Citramalyl-CoA (R03154, EC 2.8.3.22). Catalysed by itaconate CoA-transferase: MIM_c40130.
